A KEGG organism pathway
Organism: Mangifera indica (mango) (Eukaryotes > Plants > Eudicots > Sumac family)
Projected from a reference pathway through KEGG orthologs, so not all of it need apply to this organism.

## Genes
- 123193716: dynamin-2A-like isoform X1 [K01528; EC 3.6.5.5]
- 123202956: dynamin-2A-like [K01528; EC 3.6.5.5]
- 123214588: dynamin-2A-like isoform X1 [K01528; EC 3.6.5.5]
- 123229329: dynamin-2A-like [K01528; EC 3.6.5.5]
- 123193452: rac-like GTP-binding protein RAC13 [K04392]
- 123206513: rac-like GTP-binding protein ARAC8 isoform X1 [K04392]
- 123207803: rac-like GTP-binding protein ARAC8 [K04392]
- 123214573: rac-like GTP-binding protein 5 [K04392]
- 123215330: rac-like GTP-binding protein RHO1 [K04392]
- 123215938: rac-like GTP-binding protein RAC2 isoform X1 [K04392]
- 123218203: rac-like GTP-binding protein RAC13 [K04392]
- 123229407: rac-like GTP-binding protein RAC1 [K04392]
- 123193519: clathrin heavy chain [K04646]
- 123227045: clathrin heavy chain [K04646]
- 123206646: actin-related protein 2/3 complex subunit 5A isoform X1 [K05754]
- 123214708: actin-related protein 2/3 complex subunit 5A isoform X1 [K05754]
- 123227222: actin-related protein 2/3 complex subunit 5A-like [K05754]
- 123212524: actin-related protein 2/3 complex subunit 4 isoform X1 [K05755]
- 123195202: actin-related protein 2/3 complex subunit 3-like [K05756]
- 123199942: actin-related protein 2/3 complex subunit 3 [K05756]
- 123196173: actin-related protein 2/3 complex subunit 1B-like [K05757]
- 123210147: actin-related protein 2/3 complex subunit 2B isoform X1 [K05758]
- 123219176: actin-related protein 2/3 complex subunit 2A-like [K05758]
- 123226970: actin-related protein 2/3 complex subunit 2A [K05758]
- 123197141: integrin-linked protein kinase 1-like isoform X1 [K06272; EC 2.7.11.1]
- 123201533: DNA polymerase zeta processivity subunit [K13728]
- 123223715: actin-related protein 2 isoform X1 [K17260]
- 123214800: actin-related protein 3-like [K18584]
- 123216991: actin-related protein 3 [K18584]

The pathway described above: Bacterial invasion of epithelial cells - Mangifera indica (mango)
KEGG pathway minc05100
Class: Human Diseases > Infectious disease: bacterial

Many pathogenic bacteria can invade phagocytic and non-phagocytic cells and colonize them intracellularly, then become disseminated to other cells. Invasive bacteria induce their own uptake by non-phagocytic host cells (e.g. epithelial cells) using two mechanisms referred to as zipper model and trigger model. Listeria, Staphylococcus, Streptococcus, and Yersinia are examples of bacteria that enter using the zipper model. These bacteria express proteins on their surfaces that interact with cellular receptors, initiating signalling cascades that result in close apposition of the cellular membrane around the entering bacteria. Shigella and Salmonella are the examples of bacteria entering cells using the trigger model. These bacteria use type III secretion systems to inject protein effectors that interact with the actin cytoskeleton.
